Organism: Inquilinus limosus. Proteins placed by automatic annotation (unreviewed entries).

Member: phosphatidylglycerol--prolipoprotein diacylglyceryl transferase (EC 2.5.1.145). Genes: lgt (BWR60_30090, A0A211ZBM1)
  L-cysteinyl-[prolipoprotein] + a 1,2-diacyl-sn-glycero-3-phospho-(1'-sn-glycerol) = an S-1,2-diacyl-sn-glyceryl-L-cysteinyl-[prolipoprotein] + sn-glycerol 1-phosphate + H(+) [RHEA:56712]

Pathway: lipoprotein biosynthesis (diacylglyceryl transfer) (protein modification) in Inquilinus limosus.
